Pathway: C5-Branched dibasic acid metabolism - Macrococcus animalis
KEGG pathway manm00660
Organism: Macrococcus animalis (Prokaryotes > Bacteria > Bacilli > Macrococcus)
Projected from a reference pathway through KEGG orthologs, so not all of it need apply to this organism.
Only part of this genome's gene assignments is listed here.
Class: Metabolism > Carbohydrate metabolism

Reactions:
  (S)-2-Acetolactate => (R)-Acetoin. (S)-2-Acetolactate <=> (R)-Acetoin + CO2 (R02948, EC 4.1.1.5). Catalysed by acetolactate decarboxylase: budA (ACMGE9_06590).
  Itaconate <=> Itaconyl-CoA. ATP + Itaconate + CoA <=> ADP + Orthophosphate + Itaconyl-CoA (R02404, EC 6.2.1.5). Catalysed by succinyl-CoA synthetase alpha subunit: sucD (ACMGE9_00660); succinyl-CoA synthetase beta subunit: sucC (ACMGE9_00665).
